CENPN: predicted functional interactions
Reactome functional interaction network. Organism: Homo sapiens.

- CENPN has a predicted functional interaction (classifier score) with CDCA2 (0.93), DLGAP5 (0.94), ESCO2 (0.89), KNSTRN (0.91), MKI67 (0.92), NEK2 (0.91), SKA3 (0.93), SPAG5 (0.91), TOP2A (0.91), TTK (0.91).